Pathway: Chronic myeloid leukemia - Desmodus rotundus (common vampire bat)
KEGG pathway dro05220
Organism: Desmodus rotundus (common vampire bat) (Eukaryotes > Animals > Mammals > Chiroptera)
Projected from a reference pathway through KEGG orthologs, so not all of it need apply to this organism.
Class: Human Diseases > Cancer: specific types

Chronic myeloid leukemia (CML) is a clonal myeloproliferative disorder of a pluripotent stem cell. The natural history of CML has a triphasic clinical course comprising of an initial chronic phase (CP), which is characterized by expansion of functionally normal myeloid cells, followed by an accelerated phase (AP) and finally a more aggressive blast phase (BP), with loss of terminal differentiation capacity. On the cellular level, CML is associated with a specific chromosome abnormality, the t(9; 22) reciprocal translocation that forms the Philadelphia (Ph) chromosome. The Ph chromosome is the result of a molecular rearrangement between the c-ABL proto-oncogene on chromosome 9 and the BCR (breakpoint cluster region) gene on chromosome 22. The BCR/ABL fusion gene encodes p210 BCR/ABL, an oncoprotein, which, unlike the normal p145 c-Abl, has constitutive tyrosine kinase activity and is predominantly localized in the cytoplasm. While fusion of c-ABL and BCR is believed to be the primary cause of the chronic phase of CML, progression to blast crisis requires other molecular changes. Common secondary abnormalities include mutations in TP53, RB, and p16/INK4A, or overexpression of genes such as EVI1. Additional chromosome translocations are also observed,such as t(3;21)(q26;q22), which generates AML1-EVI1.

Interactions and regulation (reference wiring, genes placed by orthology)
ABL1/BCR activates GRB2 and STAT5B/112298561 [STAT5A].
ABL1/BCR activates the complex of CRKL/CRK + CBL and SHC1 group (SHC1, SHC2, SHC3, SHC4) by phosphorylation.
ABL1/BCR acts indirectly on MYC.
The complex of CRKL/CRK + CBL activates PIK3CD group (PIK3CD, PIK3CA, PIK3CB, PIK3R2, PIK3R3, PIK3R1).
PIK3CD group is linked to AKT1/AKT3/AKT2 via Phosphatidylinositol-3,4,5-trisphosphate.
AKT1/AKT3/AKT2 activates CHUK/IKBKB/IKBKG and MDM2 by phosphorylation.
AKT1/AKT3/AKT2 inhibits BAD and CDKN1B by phosphorylation.
BAD inhibits BCL2L1.
CHUK/IKBKB/IKBKG phosphorylates NFKBIA.
MDM2 inhibits TP53.
GRB2 activates GAB2 and SOS1/SOS2.
GAB2 activates PIK3CD group and PTPN11.
SOS1/SOS2 activates HRAS group (HRAS, KRAS, NRAS, 112304041 [KRAS]).
HRAS group activates BRAF/RAF1/ARAF.
BRAF/RAF1/ARAF activates MAP2K1/MAP2K2 by phosphorylation.
MAP2K1/MAP2K2 activates MAPK1/MAPK3 by phosphorylation.
STAT5B/112298561 [STAT5A] induces expression of BCL2L1.
NFKB1/RELA dissociates from NFKBIA.
TP53 induces expression of CDKN1A.
CDKN1A inhibits the complex of CDK4/CDK6 + CCND1.
The complex of CDK4/CDK6 + CCND1 phosphorylates RB1.
TP53 has lost its interaction with CDKN1A, GADD45G group (GADD45G, GADD45A, GADD45B, 112312272 [GADD45]), BAX, BAK1, DDB2 and POLK.
E2F1/E2F2/E2F3 dissociates from RB1.
TGFB1/TGFB2/TGFB3 activates the complex of TGFBR2 + TGFBR1.
MECOM activates the complex of HDAC2/HDAC1 + CTBP2/CTBP1.
MECOM/RUNX1 activates the complex of HDAC2/HDAC1 + CTBP2/CTBP1.

Genes
PIK3CD (112299448): phosphatidylinositol 4,5-bisphosphate 3-kinase catalytic subunit delta isoform [K00922; EC 2.7.1.153]
PIK3CA (112307667): phosphatidylinositol 4,5-bisphosphate 3-kinase catalytic subunit alpha isoform [K00922; EC 2.7.1.153]
PIK3CB (112310002): phosphatidylinositol 4,5-bisphosphate 3-kinase catalytic subunit beta isoform isoform X1 [K00922; EC 2.7.1.153]
CDK4 (112319119): cyclin-dependent kinase 4 [K02089; EC 2.7.11.22]
CDK6 (112319896): cyclin-dependent kinase 6 [K02091; EC 2.7.11.22]
BAD (112317275): bcl2-associated agonist of cell death [K02158]
BAX (112310132): apoptosis regulator BAX [K02159]
NFKB1 (112317867): nuclear factor NF-kappa-B p105 subunit isoform X1 [K02580]
PIK3R2 (112305224): phosphatidylinositol 3-kinase regulatory subunit beta [K02649]
PIK3R3 (112314466): phosphoinositide-3-kinase regulatory subunit alpha/beta/delta [K02649]
PIK3R1 (112321016): phosphatidylinositol 3-kinase regulatory subunit alpha isoform X1 [K02649]
HRAS (112317099): GTPase HRas isoform X1 [K02833]
SOS1 (112297971): son of sevenless homolog 1 isoform X1 [K03099]
SOS2 (112310995): son of sevenless homolog 2 [K03099]
POLK (112307522): DNA polymerase kappa [K03511; EC 2.7.7.7]
GRB2 (112298645): growth factor receptor-bound protein 2 [K04364]
BRAF (112299790): serine/threonine-protein kinase B-raf [K04365; EC 2.7.11.1]
RAF1 (112301126): RAF proto-oncogene serine/threonine-protein kinase isoform X1 [K04366; EC 2.7.11.1]
MAP2K1 (112311345): dual specificity mitogen-activated protein kinase kinase 1 [K04368; EC 2.7.12.2]
MAP2K2 (112312483): dual specificity mitogen-activated protein kinase kinase 2 [K04369; EC 2.7.12.2]
MAPK1 (112301746): mitogen-activated protein kinase 1 [K04371; EC 2.7.11.24]
MAPK3 (112304801): mitogen-activated protein kinase 3 [K04371; EC 2.7.11.24]
MYC (112315592): myc proto-oncogene protein [K04377]
TGFBR2 (112309970): TGF-beta receptor type-2 [K04388; EC 2.7.11.30]
GADD45G (112307265): growth arrest and DNA damage-inducible protein GADD45 gamma [K04402]
GADD45A (112309280): growth arrest and DNA damage-inducible protein GADD45 alpha [K04402]
112312272: growth arrest and DNA-damage-inducible protein [K04402]
GADD45B (112312410): growth arrest and DNA-damage-inducible protein [K04402]
CRKL (112301790): crk-like protein [K04438]
CRK (112308445): adapter molecule crk isoform X1 [K04438]
TP53 (112308825): cellular tumor antigen p53 [K04451]
AKT1 (112311458): RAC-alpha serine/threonine-protein kinase isoform X1 [K04456; EC 2.7.11.1]
AKT3 (112318919): RAC-gamma serine/threonine-protein kinase [K04456; EC 2.7.11.1]
AKT2 (112320130): RAC-beta serine/threonine-protein kinase [K04456; EC 2.7.11.1]
MECOM (112307202): MDS1 and EVI1 complex locus protein EVI1 isoform X1 [K04462; EC 2.1.1.367]
CHUK (112300474): LOW QUALITY PROTEIN: inhibitor of nuclear factor kappa-B kinase subunit alpha [K04467; EC 2.7.11.10]
CTBP2 (112300252): C-terminal-binding protein 2 isoform X1 [K04496; EC 1.1.1.428]
CTBP1 (112316805): C-terminal-binding protein 1 isoform X1 [K04496; EC 1.1.1.428]
SMAD4 (112322994): mothers against decapentaplegic homolog 4 [K04501]
CCND1 (112317273): G1/S-specific cyclin-D1 [K04503]
BCL2L1 (112304196): bcl-2-like protein 1 [K04570]
TGFBR1 (112304528): TGF-beta receptor type-1 [K04674; EC 2.7.11.30]
CBL (112314205): E3 ubiquitin-protein ligase CBL [K04707; EC 2.3.2.27]
NFKBIA (112296519): NF-kappa-B inhibitor alpha [K04734]
RELA (112317202): transcription factor p65 [K04735]
HDAC2 (112297024): histone deacetylase 2 [K06067; EC 3.5.1.98]
HDAC1 (112299318): histone deacetylase 1 isoform X1 [K06067; EC 3.5.1.98]
SHC1 (112316734): LOW QUALITY PROTEIN: SHC-transforming protein 1 [K06279]
RB1 (112313044): retinoblastoma-associated protein [K06618]
ABL1 (112306226): tyrosine-protein kinase ABL1 [K06619; EC 2.7.10.2]
E2F3 (112309256): transcription factor E2F3 isoform X1 [K06620]
CDKN1B (112318485): cyclin-dependent kinase inhibitor 1B [K06624]
CDKN1A (112302262): cyclin-dependent kinase inhibitor 1 [K06625]
MDM2 (112319061): E3 ubiquitin-protein ligase Mdm2 isoform X1 [K06643; EC 2.3.2.27]
IKBKB (112321547): inhibitor of nuclear factor kappa-B kinase subunit beta isoform X1 [K07209; EC 2.7.11.10]
IKBKG (112296261): NF-kappa-B essential modulator isoform X1 [K07210]
PTPN11 (112310448): tyrosine-protein phosphatase non-receptor type 11 [K07293; EC 3.1.3.48]
112304041: GTPase KRas [K07827]
KRAS (112318275): LOW QUALITY PROTEIN: GTPase KRas [K07827]
NRAS (112313707): GTPase NRas [K07828]
GAB2 (112315986): GRB2-associated-binding protein 2 isoform X1 [K08091]
RUNX1 (112305670): runt-related transcription factor 1 [K08367]
ARAF (112322484): serine/threonine-protein kinase A-Raf [K08845; EC 2.7.11.1]
BCR (112310396): LOW QUALITY PROTEIN: breakpoint cluster region protein [K08878; EC 2.7.11.1]
E2F2 (112298997): transcription factor E2F2 [K09389]
DDB2 (112303349): DNA damage-binding protein 2 isoform X1 [K10140]
112298561: signal transducer and activator of transcription 5A [K11223]
STAT5B (112298560): signal transducer and activator of transcription 5B [K11224]
TGFB1 (112320009): transforming growth factor beta-1 [K13375]
TGFB2 (112318906): transforming growth factor beta-2 isoform X1 [K13376]
TGFB3 (112311221): transforming growth factor beta-3 [K13377]
BAK1 (112302219): bcl-2 homologous antagonist/killer isoform X1 [K14021]
SHC2 (112312297): SHC-transforming protein 2 [K17447]
SHC3 (112307260): SHC-transforming protein 3 [K17448]
SHC4 (112311774): SHC-transforming protein 4 [K17449]
E2F1 (112303722): transcription factor E2F1 [K17454]
